DTTP biosynthesis in Zhihengliuella halotolerans

Class: Pyrimidine metabolism. Proteins placed by automatic annotation (unreviewed entries).

Member: thymidylate synthase (EC 2.1.1.45). Genes: thyA (EV380_0269, A0A4Q8A9G7)
  dUMP + (6R)-5,10-methylene-5,6,7,8-tetrahydrofolate = 7,8-dihydrofolate + dTMP [RHEA:12104]
